Organism: Phyllobacterium sophorae. Proteins placed by automatic annotation (unreviewed entries).

Sub-pathway: sulfite from sulfate
Step 1 of 3: sulfate adenylyltransferase (EC 2.7.7.4). Genes: cysD (CU103_23550, A0A2P7B4F6)
  sulfate + ATP + H(+) = adenosine 5'-phosphosulfate + diphosphate [RHEA:18133]
Step 1 of 3: sulfate adenylyltransferase (EC 2.7.7.4); adenylyl-sulfate kinase (EC 2.7.1.25). Genes: cysC (CU103_23555, A0A2P7B4F5)
  sulfate + ATP + H(+) = adenosine 5'-phosphosulfate + diphosphate [RHEA:18133]
  adenosine 5'-phosphosulfate + ATP = 3'-phosphoadenylyl sulfate + ADP + H(+) [RHEA:24152]

Pathway: hydrogen sulfide biosynthesis (sulfur metabolism) in Phyllobacterium sophorae.
